CTP biosynthesis via de novo pathway in Desulfoplanes formicivorans

Class: Pyrimidine metabolism. Proteins placed by automatic annotation (unreviewed entries).

Sub-pathway: UDP from UMP (UMPK route)
Step 1 of 1: UMP kinase (EC 2.7.4.22). Genes: pyrH (DPF_0256, A0A194AEN6)
  UMP + ATP = UDP + ADP [RHEA:24400]

Sub-pathway: CTP from UDP
Step 2 of 2: CTP synthase (glutamine hydrolyzing) (EC 6.3.4.2). Genes: pyrG (DPF_1735, A0A194AIW9)
  UTP + L-glutamine + ATP + H2O = CTP + L-glutamate + ADP + phosphate + 2 H(+) [RHEA:26426]
  L-glutamine + H2O = L-glutamate + NH4(+) [RHEA:15889]
  UTP + NH4(+) + ATP = CTP + ADP + phosphate + 2 H(+) [RHEA:16597]
